Organism: Nesospiza acunhae. Proteins placed by automatic annotation (unreviewed entries).

Sub-pathway: UMP from uridine
Step 1 of 1: uridine/cytidine kinase (EC 2.7.1.48). Genes: Uck2 (NESACU_R05371, A0A7K7RD36), Uckl1_0 (NESACU_R00617, A0A7K7S1D0), Uck1 (NESACU_R10658, A0A7K7SDH6)
  uridine + ATP = UMP + ADP + H(+) [RHEA:16825]
  cytidine + ATP = CMP + ADP + H(+) [RHEA:24674]
Step 1 of 1: uridine/cytidine kinase (EC 2.7.1.48). Genes: Uckl1_1 (NESACU_R06876, A0A7K7S7H8)
  cytidine + ATP = CMP + ADP + H(+) [RHEA:24674]
  uridine + ATP = UMP + ADP + H(+) [RHEA:16825]

Sub-pathway: uracil from uridine (phosphorylase route)
Step 1 of 1: uridine phosphorylase (EC 2.4.2.3); pyrimidine-nucleoside phosphorylase (EC 2.4.2.2). Genes: Upp1 (NESACU_R06297, A0A7K7RUN3), Upp2 (NESACU_R07729, A0A7K7S5Z4)
  uridine + phosphate = alpha-D-ribose 1-phosphate + uracil [RHEA:24388]

Pathway: UMP biosynthesis via salvage pathway (pyrimidine metabolism) in Nesospiza acunhae.
